Glycine, serine and threonine metabolism - Sedimentisphaera cyanobacteriorum L21-RPul-D3
KEGG pathway pbu00260
Organism: Sedimentisphaera cyanobacteriorum L21-RPul-D3 (Prokaryotes > Bacteria > Planctomycetota > Sedimentisphaera)
Projected from a reference pathway through KEGG orthologs, so not all of it need apply to this organism.
Class: Metabolism > Amino acid metabolism

Serine is derived from 3-phospho-D-glycerate, an intermediate of glycolysis, and glycine is derived from serine. Threonine is an essential amino acid, which animals cannot synthesize. In bacteria and plants, threonine is derived from aspartate.

Threonine biosynthesis, aspartate => homoserine => threonine (module M00018, partly present)
(1) L-Aspartate => 4-Phospho-L-aspartate. ATP + L-Aspartate <=> ADP + 4-Phospho-L-aspartate (R00480, EC 2.7.2.4). Catalysed by aspartate kinase: lysC (L21SP3_01875).
(2) 4-Phospho-L-aspartate => L-Aspartate 4-semialdehyde. L-Aspartate 4-semialdehyde + Orthophosphate + NADP+ <=> 4-Phospho-L-aspartate + NADPH + H+ (R02291, EC 1.2.1.11). Catalysed by aspartate-semialdehyde dehydrogenase: asd (L21SP3_01165).
(3) L-Aspartate 4-semialdehyde <=> L-Homoserine. L-Homoserine + NAD+ <=> L-Aspartate 4-semialdehyde + NADH + H+ (R01773, EC 1.1.1.3). Catalysed by homoserine dehydrogenase: hom (L21SP3_01877). Alternatively: L-Homoserine + NADP+ <=> L-Aspartate 4-semialdehyde + NADPH + H+ (R01775, EC 1.1.1.3). Catalysed by homoserine dehydrogenase: hom.
(4) L-Homoserine => O-Phospho-L-homoserine. Reaction R01771. No gene is listed for this step.
(5) O-Phospho-L-homoserine => L-Threonine. O-Phospho-L-homoserine + H2O <=> L-Threonine + Orthophosphate (R01466, EC 4.2.3.1). Catalysed by threonine synthase: thrC (L21SP3_00069).

Glycine cleavage system (module M00621, partly present)
(1) Glycine + Lipoylprotein => [Protein]-S8-aminomethyldihydrolipoyllysine + CO2. Reaction R03425. No gene is listed for this step.
(2) [Protein]-S8-aminomethyldihydrolipoyllysine + Tetrahydrofolate <=> Dihydrolipoylprotein + 5,10-Methylenetetrahydrofolate + Ammonia (R04125, EC 2.1.2.10). Catalysed by glycine cleavage system T protein (aminomethyltransferase): gcvT (L21SP3_00401).
(3) Dihydrolipoylprotein => Lipoylprotein. Dihydrolipoylprotein + NAD+ <=> Lipoylprotein + NADH + H+ (R03815, EC 1.8.1.4). Catalysed by dihydrolipoyl dehydrogenase: L21SP3_01282, lpd (L21SP3_01964).
(4) From the substrate of step 2: Glycine + Tetrahydrofolate => Ammonia + 5,10-Methylenetetrahydrofolate. Glycine + Tetrahydrofolate + NAD+ <=> 5,10-Methylenetetrahydrofolate + Ammonia + CO2 + NADH + H+ (R01221, EC 1.4.1.27). Catalysed by dihydrolipoyl dehydrogenase: L21SP3_01282, lpd; glycine cleavage system T protein (aminomethyltransferase): gcvT.

Further reactions
  Glycine <=> L-Serine. 5,10-Methylenetetrahydrofolate + Glycine + H2O <=> Tetrahydrofolate + L-Serine (R00945, EC 2.1.2.1). Catalysed by glycine hydroxymethyltransferase: glyA (L21SP3_00875).
  3-Phospho-D-glycerate <=> 3-Phosphonooxypyruvate. 3-Phospho-D-glycerate + NAD+ <=> 3-Phosphonooxypyruvate + NADH + H+ (R01513, EC 1.1.1.95). Catalysed by D-3-phosphoglycerate dehydrogenase / 2-oxoglutarate reductase: serA (L21SP3_00530).
  Sarcosine => Betaine. 2 S-Adenosyl-L-methionine + Sarcosine <=> 2 S-Adenosyl-L-homocysteine + Betaine (R10061, EC 2.1.1.157). Catalysed by sarcosine/dimethylglycine N-methyltransferase: L21SP3_00980.
  Glycine => N,N-Dimethylglycine. 2 S-Adenosyl-L-methionine + Glycine <=> 2 S-Adenosyl-L-homocysteine + N,N-Dimethylglycine (R10060, EC 2.1.1.156). Catalysed by glycine/sarcosine N-methyltransferase: L21SP3_00981.
  L-Serine => L-Tryptophan. L-Serine + Indoleglycerol phosphate <=> L-Tryptophan + D-Glyceraldehyde 3-phosphate + H2O (R02722, EC 4.2.1.20). Catalysed by tryptophan synthase alpha chain: trpA (L21SP3_00205); tryptophan synthase beta chain: trpB_1 (L21SP3_00206), trpB_2 (L21SP3_01001).
  2-Phospho-D-glycerate <=> 3-Phospho-D-glycerate (R01518, EC 5.4.2.12). Catalysed by 2,3-bisphosphoglycerate-independent phosphoglycerate mutase: gpmI (L21SP3_00817); 2,3-bisphosphoglycerate-independent phosphoglycerate mutase: L21SP3_01876.
